A KEGG organism pathway
Organism: Desulfovibrio aminophilus (Prokaryotes > Bacteria > Thermodesulfobacteriota > Desulfovibrio)
Projected from a reference pathway through KEGG orthologs, so not all of it need apply to this organism.
Only part of this genome's gene assignments is listed here.

Genes
  secG (ACEB74_02620): preprotein translocase subunit SecG [K03075]

Name of this pathway: Quorum sensing - Desulfovibrio aminophilus
KEGG pathway dami02024
Class: Cellular Processes > Cellular community - prokaryotes
